# Carbohydrate-Binding Module family CBM113

CAZy family.
Note: Created after Xu et al. 2026 [PMID:42102175] who demonstrated the binding activity of a module towards both b-glucans and alginate and obtained its structure, in WP_407141409.1 protein from Aquimarina sp. 2-A2, which contains as well GH5_2 and PL31 modules active on each substrate respectively.